LOC104821940 targets
Tarenaya hassleriana, PlantRegMap

Product: ethylene-responsive transcription factor ERF118
Method: promoter scan with the factor's binding motif, no further support

Genes with the motif in their promoter (2052):
LOC104798338 LOC104798347 LOC104798352 LOC104798365 LOC104798404 LOC104798418 LOC104798428 LOC104798438 LOC104798441 LOC104798451 LOC104798452 LOC104798459 LOC104798473 LOC104798475 LOC104798491 LOC104798516 LOC104798526 LOC104798536 LOC104798565 LOC104798566 LOC104798567 LOC104798582 LOC104798611 LOC104798624 LOC104798636
LOC104798643 LOC104798655 LOC104798668 LOC104798669 LOC104798681 LOC104798685 LOC104798696 LOC104798716 LOC104798717 LOC104798732 LOC104798752 LOC104798783 LOC104798793 LOC104798820 LOC104798828 LOC104798835 LOC104798836 LOC104798840 LOC104798861 LOC104798871 LOC104798879 LOC104798891 LOC104798910 LOC104798911 LOC104798918
LOC104798939 LOC104798940 LOC104798941 LOC104798961 LOC104798966 LOC104798971 LOC104798992 LOC104798995 LOC104799023 LOC104799026 LOC104799049 LOC104799050 LOC104799069 LOC104799070 LOC104799099 LOC104799102 LOC104799103 LOC104799144 LOC104799158 LOC104799164 LOC104799165 LOC104799179 LOC104799186 LOC104799193 LOC104799216
LOC104799222 LOC104799225 LOC104799267 LOC104799293 LOC104799320 LOC104799328 LOC104799340 LOC104799460 LOC104799464 LOC104799492 LOC104799498 LOC104799500 LOC104799542 LOC104799548 LOC104799559 LOC104799574 LOC104799576 LOC104799588 LOC104799598 LOC104799610 LOC104799621 LOC104799627 LOC104799633 LOC104799634 LOC104799643
LOC104799647 LOC104799660 LOC104799670 LOC104799681 LOC104799706 LOC104799711 LOC104799721 LOC104799727 LOC104799734 LOC104799735 LOC104799741 LOC104799764 LOC104799777 LOC104799781 LOC104799785 LOC104799788 LOC104799813 LOC104799825 LOC104799862 LOC104799874 LOC104799878 LOC104799891 LOC104799892 LOC104799894 LOC104799895
LOC104799913 LOC104799941 LOC104799942 LOC104799951 LOC104799978 LOC104799981 LOC104799983 LOC104799996 LOC104800002 LOC104800003 LOC104800021 LOC104800024 LOC104800025 LOC104800026 LOC104800043 LOC104800053 LOC104800058 LOC104800081 LOC104800108 LOC104800122 LOC104800129 LOC104800132 LOC104800133 LOC104800134 LOC104800147
LOC104800169 LOC104800187 LOC104800192 LOC104800193 LOC104800261 LOC104800262 LOC104800270 LOC104800297 LOC104800302 LOC104800303 LOC104800328 LOC104800368 LOC104800376 LOC104800385 LOC104800388 LOC104800401 LOC104800403 LOC104800415 LOC104800433 LOC104800448 LOC104800472 LOC104800474 LOC104800505 LOC104800525 LOC104800539
LOC104800557 LOC104800561 LOC104800579 LOC104800582 LOC104800610 LOC104800624 LOC104800625 LOC104800627 LOC104800634 LOC104800682 LOC104800691 LOC104800705 LOC104800708 LOC104800752 LOC104800760 LOC104800779 LOC104800808 LOC104800843 LOC104800906 LOC104800907 LOC104800913 LOC104800940 LOC104800957 LOC104800968 LOC104800981
LOC104800992 LOC104801027 LOC104801043 LOC104801053 LOC104801060 LOC104801065 LOC104801075 LOC104801100 LOC104801105 LOC104801129 LOC104801154 LOC104801180 LOC104801210 LOC104801213 LOC104801216 LOC104801217 LOC104801231 LOC104801243 LOC104801246 LOC104801248 LOC104801249 LOC104801250 LOC104801259 LOC104801274 LOC104801277
LOC104801295 LOC104801326 LOC104801332 LOC104801349 LOC104801355 LOC104801408 LOC104801425 LOC104801441 LOC104801442 LOC104801453 LOC104801517 LOC104801523 LOC104801526 LOC104801573 LOC104801576 LOC104801589 LOC104801605 LOC104801613 LOC104801627 LOC104801647 LOC104801653 LOC104801673 LOC104801674 LOC104801683 LOC104801687
LOC104801705 LOC104801707 LOC104801709 LOC104801712 LOC104801741 LOC104801793 LOC104801809 LOC104801814 LOC104801823 LOC104801824 LOC104801873 LOC104801888 LOC104801910 LOC104801929 LOC104801934 LOC104801936 LOC104801942 LOC104801943 LOC104801952 LOC104801958 LOC104801976 LOC104801995 LOC104801999 LOC104802017 LOC104802019
LOC104802035 LOC104802037 LOC104802045 LOC104802049 LOC104802071 LOC104802083 LOC104802097 LOC104802099 LOC104802128 LOC104802132 LOC104802138 LOC104802148 LOC104802151 LOC104802157 LOC104802174 LOC104802176 LOC104802180 LOC104802200 LOC104802202 LOC104802209 LOC104802216 LOC104802225 LOC104802228 LOC104802244 LOC104802245
LOC104802262 LOC104802276 LOC104802288 LOC104802308 LOC104802338 LOC104802342 LOC104802355 LOC104802372 LOC104802387 LOC104802394 LOC104802398 LOC104802417 LOC104802427 LOC104802457 LOC104802476 LOC104802478 LOC104802519 LOC104802554 LOC104802558 LOC104802559 LOC104802567 LOC104802568 LOC104802574 LOC104802575 LOC104802577
LOC104802595 LOC104802606 LOC104802614 LOC104802630 LOC104802638 LOC104802642 LOC104802661 LOC104802664 LOC104802700 LOC104802714 LOC104802716 LOC104802747 LOC104802748 LOC104802750 LOC104802753 LOC104802794 LOC104802829 LOC104802830 LOC104802837 LOC104802867 LOC104802883 LOC104802891 LOC104802901 LOC104802905 LOC104802916
LOC104802919 LOC104802925 LOC104802972 LOC104802973 LOC104802993 LOC104802999 LOC104803002 LOC104803013 LOC104803026 LOC104803031 LOC104803050 LOC104803054 LOC104803067 LOC104803074 LOC104803078 LOC104803081 LOC104803085 LOC104803093 LOC104803111 LOC104803135 LOC104803144 LOC104803157 LOC104803159 LOC104803185 LOC104803186
LOC104803189 LOC104803224 LOC104803230 LOC104803237 LOC104803244 LOC104803288 LOC104803306 LOC104803340 LOC104803418 LOC104803422 LOC104803427 LOC104803452 LOC104803465 LOC104803466 LOC104803487 LOC104803501 LOC104803514 LOC104803527 LOC104803544 LOC104803546 LOC104803553 LOC104803669 LOC104803693 LOC104803717 LOC104803734
LOC104803748 LOC104803766 LOC104803779 LOC104803824 LOC104803835 LOC104803849 LOC104803865 LOC104803886 LOC104803889 LOC104803891 LOC104803894 LOC104803905 LOC104803923 LOC104803948 LOC104803961 LOC104803962 LOC104803963 LOC104803974 LOC104803986 LOC104804015 LOC104804020 LOC104804044 LOC104804047 LOC104804052 LOC104804053
LOC104804058 LOC104804075 LOC104804079 LOC104804087 LOC104804129 LOC104804174 LOC104804193 LOC104804215 LOC104804216 LOC104804220 LOC104804221 LOC104804234 LOC104804243 LOC104804253 LOC104804264 LOC104804275 LOC104804346 LOC104804357 LOC104804372 LOC104804430 LOC104804435 LOC104804453 LOC104804455 LOC104804458 LOC104804504
LOC104804513 LOC104804515 LOC104804519 LOC104804526 LOC104804531 LOC104804538 LOC104804553 LOC104804556 LOC104804576 LOC104804598 LOC104804621 LOC104804629 LOC104804639 LOC104804649 LOC104804659 LOC104804660 LOC104804674 LOC104804681 LOC104804711 LOC104804716 LOC104804727 LOC104804766 LOC104804784 LOC104804786 LOC104804787
LOC104804805 LOC104804806 LOC104804807 LOC104804817 LOC104804829 LOC104804833 LOC104804835 LOC104804853 LOC104804859 LOC104804870 LOC104804883 LOC104804896 LOC104804901 LOC104804920 LOC104804928 LOC104804933 LOC104804935 LOC104804936 LOC104804954 LOC104804963 LOC104804989 LOC104805005 LOC104805007 LOC104805008 LOC104805045
LOC104805049 LOC104805050 LOC104805057 LOC104805063 LOC104805066 LOC104805095 LOC104805111 LOC104805126 LOC104805130 LOC104805134 LOC104805135 LOC104805140 LOC104805142 LOC104805174 LOC104805175 LOC104805233 LOC104805267 LOC104805314 LOC104805324 LOC104805326 LOC104805348 LOC104805351 LOC104805378 LOC104805397 LOC104805426
LOC104805442 LOC104805532 LOC104805538 LOC104805548 LOC104805556 LOC104805557 LOC104805563 LOC104805564 LOC104805583 LOC104805592 LOC104805593 LOC104805600 LOC104805624 LOC104805631 LOC104805642 LOC104805645 LOC104805649 LOC104805653 LOC104805654 LOC104805714 LOC104805721 LOC104805726 LOC104805746 LOC104805768 LOC104805792
LOC104805801 LOC104805806 LOC104805865 LOC104805873 LOC104805889 LOC104805931 LOC104805943 LOC104805944 LOC104805946 LOC104805972 LOC104805980 LOC104806002 LOC104806011 LOC104806013 LOC104806014 LOC104806035 LOC104806039 LOC104806050 LOC104806052 LOC104806055 LOC104806058 LOC104806066 LOC104806088 LOC104806089 LOC104806098
LOC104806101 LOC104806119 LOC104806167 LOC104806168 LOC104806181 LOC104806189 LOC104806201 LOC104806208 LOC104806226 LOC104806229 LOC104806233 LOC104806271 LOC104806272 LOC104806276 LOC104806278 LOC104806281 LOC104806284 LOC104806289 LOC104806332 LOC104806337 LOC104806344 LOC104806371 LOC104806372 LOC104806376 LOC104806400
LOC104806404 LOC104806412 LOC104806452 LOC104806454 LOC104806478 LOC104806485 LOC104806490 LOC104806507 LOC104806519 LOC104806521 LOC104806572 LOC104806617 LOC104806623 LOC104806664 LOC104806666 LOC104806723 LOC104806738 LOC104806747 LOC104806750 LOC104806752 LOC104806757 LOC104806764 LOC104806765 LOC104806768 LOC104806770
LOC104806773 LOC104806791 LOC104806819 LOC104806822 LOC104806835 LOC104806843 LOC104806847 LOC104806898 LOC104806901 LOC104806922 LOC104806977 LOC104806989 LOC104807002 LOC104807005 LOC104807022 LOC104807030 LOC104807051 LOC104807098 LOC104807099 LOC104807106 LOC104807114 LOC104807125 LOC104807127 LOC104807130 LOC104807137
LOC104807145 LOC104807147 LOC104807157 LOC104807171 LOC104807246 LOC104807248 LOC104807279 LOC104807280 LOC104807289 LOC104807290 LOC104807361 LOC104807363 LOC104807386 LOC104807413 LOC104807432 LOC104807435 LOC104807464 LOC104807474 LOC104807479 LOC104807487 LOC104807500 LOC104807512 LOC104807520 LOC104807556 LOC104807576
LOC104807579 LOC104807586 LOC104807587 LOC104807591 LOC104807611 LOC104807657 LOC104807662 LOC104807679 LOC104807700 LOC104807716 LOC104807722 LOC104807732 LOC104807740 LOC104807777 LOC104807781 LOC104807789 LOC104807794 LOC104807798 LOC104807800 LOC104807801 LOC104807806 LOC104807819 LOC104807837 LOC104807843 LOC104807847
LOC104807850 LOC104807880 LOC104807905 LOC104807908 LOC104807968 LOC104807987 LOC104807990 LOC104808004 LOC104808029 LOC104808048 LOC104808049 LOC104808069 LOC104808074 LOC104808081 LOC104808082 LOC104808127 LOC104808150 LOC104808152 LOC104808222 LOC104808223 LOC104808225 LOC104808233 LOC104808234 LOC104808256 LOC104808294
LOC104808309 LOC104808312 LOC104808314 LOC104808315 LOC104808317 LOC104808321 LOC104808324 LOC104808362 LOC104808421 LOC104808422 LOC104808437 LOC104808439 LOC104808466 LOC104808471 LOC104808474 LOC104808481 LOC104808488 LOC104808496 LOC104808522 LOC104808523 LOC104808545 LOC104808558 LOC104808568 LOC104808573 LOC104808585
LOC104808588 LOC104808590 LOC104808617 LOC104808636 LOC104808673 LOC104808675 LOC104808676 LOC104808685 LOC104808703 LOC104808730 LOC104808752 LOC104808760 LOC104808763 LOC104808792 LOC104808836 LOC104808839 LOC104808849 LOC104808852 LOC104808854 LOC104808856 LOC104808880 LOC104808899 LOC104808911 LOC104808925 LOC104808927
LOC104808952 LOC104808974 LOC104808997 LOC104809029 LOC104809048 LOC104809076 LOC104809077 LOC104809080 LOC104809088 LOC104809117 LOC104809125 LOC104809127 LOC104809180 LOC104809208 LOC104809239 LOC104809254 LOC104809264 LOC104809302 LOC104809323 LOC104809330 LOC104809332 LOC104809337 LOC104809343 LOC104809354 LOC104809366
LOC104809392 LOC104809414 LOC104809417 LOC104809453 LOC104809471 LOC104809491 LOC104809493 LOC104809498 LOC104809499 LOC104809537 LOC104809541 LOC104809542 LOC104809569 LOC104809576 LOC104809607 LOC104809628 LOC104809639 LOC104809661 LOC104809664 LOC104809684 LOC104809691 LOC104809695 LOC104809727 LOC104809738 LOC104809760
LOC104809761 LOC104809762 LOC104809767 LOC104809769 LOC104809783 LOC104809808 LOC104809818 LOC104809821 LOC104809831 LOC104809832 LOC104809841 LOC104809850 LOC104809858 LOC104809859 LOC104809861 LOC104809879 LOC104809890 LOC104809922 LOC104809939 LOC104809952 LOC104809956 LOC104809967 LOC104809986 LOC104809988 LOC104809994
LOC104809996 LOC104810014 LOC104810039 LOC104810059 LOC104810140 LOC104810156 LOC104810181 LOC104810189 LOC104810198 LOC104810199 LOC104810229 LOC104810296 LOC104810298 LOC104810322 LOC104810330 LOC104810358 LOC104810388 LOC104810394 LOC104810401 LOC104810405 LOC104810437 LOC104810446 LOC104810481 LOC104810489 LOC104810491
LOC104810494 LOC104810514 LOC104810577 LOC104810580 LOC104810581 LOC104810588 LOC104810593 LOC104810603 LOC104810609 LOC104810610 LOC104810619 LOC104810676 LOC104810695 LOC104810698 LOC104810723 LOC104810732 LOC104810742 LOC104810770 LOC104810798 LOC104810818 LOC104810828 LOC104810829 LOC104810832 LOC104810851 LOC104810873
LOC104810882 LOC104810890 LOC104810895 LOC104810923 LOC104810927 LOC104810931 LOC104810939 LOC104810951 LOC104810973 LOC104810974 LOC104810982 LOC104811004 LOC104811009 LOC104811013 LOC104811045 LOC104811073 LOC104811079 LOC104811089 LOC104811090 LOC104811098 LOC104811109 LOC104811115 LOC104811117 LOC104811134 LOC104811148
LOC104811155 LOC104811190 LOC104811203 LOC104811211 LOC104811214 LOC104811222 LOC104811227 LOC104811241 LOC104811245 LOC104811267 LOC104811278 LOC104811298 LOC104811299 LOC104811309 LOC104811314 LOC104811315 LOC104811326 LOC104811354 LOC104811372 LOC104811392 LOC104811413 LOC104811431 LOC104811460 LOC104811502 LOC104811506
LOC104811513 LOC104811514 LOC104811516 LOC104811557 LOC104811569 LOC104811571 LOC104811597 LOC104811624 LOC104811628 LOC104811635 LOC104811641 LOC104811677 LOC104811692 LOC104811695 LOC104811734 LOC104811737 LOC104811743 LOC104811754 LOC104811760 LOC104811789 LOC104811797 LOC104811800 LOC104811801 LOC104811802 LOC104811803
LOC104811817 LOC104811836 LOC104811884 LOC104811885 LOC104811887 LOC104811912 LOC104811914 LOC104811915 LOC104811916 LOC104811920 LOC104811956 LOC104811968 LOC104811969 LOC104812013 LOC104812043 LOC104812052 LOC104812110 LOC104812111 LOC104812128 LOC104812132 LOC104812146 LOC104812172 LOC104812182 LOC104812184 LOC104812199
LOC104812205 LOC104812206 LOC104812241 LOC104812246 LOC104812266 LOC104812269 LOC104812277 LOC104812293 LOC104812294 LOC104812303 LOC104812356 LOC104812357 LOC104812358 LOC104812364 LOC104812366 LOC104812383 LOC104812385 LOC104812386 LOC104812400 LOC104812403 LOC104812440 LOC104812494 LOC104812495 LOC104812499 LOC104812517
LOC104812519 LOC104812528 LOC104812551 LOC104812580 LOC104812590 LOC104812613 LOC104812617 LOC104812685 LOC104812709 LOC104812711 LOC104812712 LOC104812728 LOC104812735 LOC104812781 LOC104812790 LOC104812804 LOC104812820 LOC104812824 LOC104812836 LOC104812869 LOC104812875 LOC104812881 LOC104812904 LOC104812912 LOC104812931
LOC104813000 LOC104813014 LOC104813015 LOC104813019 LOC104813023 LOC104813028 LOC104813041 LOC104813047 LOC104813054 LOC104813057 LOC104813088 LOC104813097 LOC104813114 LOC104813170 LOC104813174 LOC104813186 LOC104813208 LOC104813217 LOC104813241 LOC104813262 LOC104813263 LOC104813268 LOC104813274 LOC104813290 LOC104813308
LOC104813319 LOC104813321 LOC104813330 LOC104813336 LOC104813337 LOC104813338 LOC104813351 LOC104813383 LOC104813400 LOC104813433 LOC104813453 LOC104813459 LOC104813462 LOC104813473 LOC104813519 LOC104813521 LOC104813540 LOC104813578 LOC104813597 LOC104813642 LOC104813670 LOC104813675 LOC104813682 LOC104813756 LOC104813771
LOC104813778 LOC104813780 LOC104813864 LOC104813865 LOC104813866 LOC104813923 LOC104813928 LOC104813947 LOC104813956 LOC104813960 LOC104813965 LOC104814006 LOC104814021 LOC104814037 LOC104814052 LOC104814106 LOC104814113 LOC104814119 LOC104814127 LOC104814128 LOC104814134 LOC104814163 LOC104814172 LOC104814180 LOC104814197
LOC104814263 LOC104814303 LOC104814306 LOC104814340 LOC104814352 LOC104814364 LOC104814377 LOC104814390 LOC104814395 LOC104814397 LOC104814399 LOC104814414 LOC104814415 LOC104814417 LOC104814462 LOC104814481 LOC104814486 LOC104814488 LOC104814493 LOC104814542 LOC104814564 LOC104814570 LOC104814573 LOC104814574 LOC104814601
LOC104814605 LOC104814620 LOC104814645 LOC104814655 LOC104814658 LOC104814664 LOC104814679 LOC104814682 LOC104814694 LOC104814697 LOC104814718 LOC104814729 LOC104814747 LOC104814812 LOC104814817 LOC104814850 LOC104814857 LOC104814860 LOC104814861 LOC104814885 LOC104814910 LOC104814914 LOC104814916 LOC104814926 LOC104814927
LOC104814932 LOC104814947 LOC104814951 LOC104814957 LOC104814993 LOC104815003 LOC104815005 LOC104815006 LOC104815013 LOC104815015 LOC104815018 LOC104815042 LOC104815093 LOC104815147 LOC104815151 LOC104815152 LOC104815163 LOC104815183 LOC104815190 LOC104815204 LOC104815213 LOC104815280 LOC104815282 LOC104815292 LOC104815293
LOC104815349 LOC104815360 LOC104815375 LOC104815392 LOC104815409 LOC104815419 LOC104815420 LOC104815464 LOC104815506 LOC104815539 LOC104815541 LOC104815543 LOC104815548 LOC104815549 LOC104815554 LOC104815571 LOC104815581 LOC104815582 LOC104815632 LOC104815645 LOC104815655 LOC104815663 LOC104815664 LOC104815674 LOC104815686
LOC104815687 LOC104815705 LOC104815736 LOC104815753 LOC104815779 LOC104815796 LOC104815799 LOC104815816 LOC104815824 LOC104815840 LOC104815848 LOC104815851 LOC104815853 LOC104815860 LOC104815866 LOC104815886 LOC104815887 LOC104815890 LOC104815902 LOC104815917 LOC104815925 LOC104815927 LOC104815930 LOC104815938 LOC104815941
LOC104815942 LOC104815945 LOC104815946 LOC104815972 LOC104816011 LOC104816043 LOC104816064 LOC104816068 LOC104816069 LOC104816070 LOC104816073 LOC104816077 LOC104816093 LOC104816099 LOC104816110 LOC104816135 LOC104816141 LOC104816146 LOC104816150 LOC104816182 LOC104816210 LOC104816254 LOC104816269 LOC104816271 LOC104816286
LOC104816314 LOC104816324 LOC104816332 LOC104816334 LOC104816350 LOC104816364 LOC104816369 LOC104816377 LOC104816385 LOC104816390 LOC104816407 LOC104816441 LOC104816449 LOC104816453 LOC104816466 LOC104816471 LOC104816479 LOC104816480 LOC104816487 LOC104816501 LOC104816539 LOC104816542 LOC104816576 LOC104816595 LOC104816596
LOC104816601 LOC104816616 LOC104816617 LOC104816619 LOC104816628 LOC104816666 LOC104816667 LOC104816676 LOC104816709 LOC104816710 LOC104816718 LOC104816740 LOC104816783 LOC104816806 LOC104816822 LOC104816823 LOC104816827 LOC104816828 LOC104816829 LOC104816839 LOC104816870 LOC104816895 LOC104816896 LOC104816916 LOC104816937
LOC104816950 LOC104816965 LOC104816972 LOC104816993 LOC104817040 LOC104817062 LOC104817071 LOC104817101 LOC104817102 LOC104817118 LOC104817129 LOC104817147 LOC104817202 LOC104817206 LOC104817232 LOC104817238 LOC104817240 LOC104817259 LOC104817291 LOC104817294 LOC104817312 LOC104817324 LOC104817331 LOC104817335 LOC104817358
LOC104817371 LOC104817403 LOC104817405 LOC104817416 LOC104817439 LOC104817441 LOC104817467 LOC104817480 LOC104817481 LOC104817482 LOC104817484 LOC104817486 LOC104817489 LOC104817498 LOC104817555 LOC104817556 LOC104817561 LOC104817586 LOC104817589 LOC104817596 LOC104817614 LOC104817648 LOC104817662 LOC104817671 LOC104817679
LOC104817720 LOC104817738 LOC104817759 LOC104817780 LOC104817813 LOC104817822 LOC104817826 LOC104817837 LOC104817847 LOC104817923 LOC104817949 LOC104817950 LOC104818025 LOC104818031 LOC104818033 LOC104818042 LOC104818048 LOC104818050 LOC104818062 LOC104818065 LOC104818068 LOC104818101 LOC104818103 LOC104818118 LOC104818129
LOC104818130 LOC104818136 LOC104818137 LOC104818170 LOC104818186 LOC104818190 LOC104818222 LOC104818224 LOC104818254 LOC104818285 LOC104818290 LOC104818311 LOC104818315 LOC104818323 LOC104818330 LOC104818342 LOC104818349 LOC104818376 LOC104818382 LOC104818389 LOC104818413 LOC104818424 LOC104818433 LOC104818438 LOC104818440
LOC104818446 LOC104818482 LOC104818487 LOC104818515 LOC104818524 LOC104818525 LOC104818528 LOC104818529 LOC104818530 LOC104818547 LOC104818550 LOC104818551 LOC104818572 LOC104818576 LOC104818622 LOC104818634 LOC104818635 LOC104818648 LOC104818658 LOC104818690 LOC104818693 LOC104818699 LOC104818703 LOC104818716 LOC104818724
LOC104818726 LOC104818759 LOC104818766 LOC104818804 LOC104818809 LOC104818821 LOC104818825 LOC104818832 LOC104818841 LOC104818848 LOC104818860 LOC104818917 LOC104818935 LOC104818950 LOC104818978 LOC104818987 LOC104819024 LOC104819031 LOC104819036 LOC104819037 LOC104819059 LOC104819092 LOC104819120 LOC104819151 LOC104819168
LOC104819180 LOC104819203 LOC104819227 LOC104819239 LOC104819248 LOC104819250 LOC104819264 LOC104819285 LOC104819294 LOC104819302 LOC104819303 LOC104819308 LOC104819319 LOC104819322 LOC104819323 LOC104819325 LOC104819326 LOC104819327 LOC104819331 LOC104819337 LOC104819343 LOC104819377 LOC104819390 LOC104819392 LOC104819409
LOC104819410 LOC104819422 LOC104819441 LOC104819448 LOC104819473 LOC104819505 LOC104819507 LOC104819520 LOC104819542 LOC104819543 LOC104819558 LOC104819628 LOC104819641 LOC104819643 LOC104819657 LOC104819676 LOC104819713 LOC104819748 LOC104819749 LOC104819795 LOC104819811 LOC104819818 LOC104819826 LOC104819831 LOC104819865
LOC104819879 LOC104819880 LOC104819906 LOC104819945 LOC104819973 LOC104819988 LOC104819994 LOC104820006 LOC104820012 LOC104820024 LOC104820026 LOC104820029 LOC104820045 LOC104820052 LOC104820080 LOC104820087 LOC104820096 LOC104820107 LOC104820110 LOC104820142 LOC104820153 LOC104820165 LOC104820169 LOC104820173 LOC104820180
LOC104820199 LOC104820247 LOC104820248 LOC104820265 LOC104820266 LOC104820274 LOC104820275 LOC104820309 LOC104820313 LOC104820317 LOC104820324 LOC104820325 LOC104820341 LOC104820360 LOC104820361 LOC104820363 LOC104820367 LOC104820377 LOC104820390 LOC104820402 LOC104820439 LOC104820442 LOC104820446 LOC104820475 LOC104820500
LOC104820511 LOC104820513 LOC104820563 LOC104820564 LOC104820568 LOC104820574 LOC104820599 LOC104820618 LOC104820620 LOC104820637 LOC104820645 LOC104820662 LOC104820676 LOC104820695 LOC104820701 LOC104820715 LOC104820717 LOC104820721 LOC104820724 LOC104820735 LOC104820741 LOC104820748 LOC104820757 LOC104820766 LOC104820769
LOC104820773 LOC104820784 LOC104820789 LOC104820792 LOC104820815 LOC104820851 LOC104820852 LOC104820853 LOC104820857 LOC104820871 LOC104820889 LOC104820891 LOC104820893 LOC104820894 LOC104820958 LOC104820980 LOC104820991 LOC104821013 LOC104821041 LOC104821046 LOC104821116 LOC104821134 LOC104821157 LOC104821162 LOC104821173
LOC104821175 LOC104821198 LOC104821226 LOC104821246 LOC104821261 LOC104821299 LOC104821301 LOC104821314 LOC104821315 LOC104821332 LOC104821333 LOC104821345 LOC104821346 LOC104821362 LOC104821378 LOC104821381 LOC104821388 LOC104821435 LOC104821438 LOC104821496 LOC104821532 LOC104821557 LOC104821570 LOC104821578 LOC104821599
LOC104821611 LOC104821635 LOC104821642 LOC104821691 LOC104821721 LOC104821723 LOC104821758 LOC104821784 LOC104821790 LOC104821795 LOC104821798 LOC104821811 LOC104821812 LOC104821870 LOC104821875 LOC104821950 LOC104821955 LOC104821967 LOC104822015 LOC104822034 LOC104822049 LOC104822061 LOC104822072 LOC104822079 LOC104822098
LOC104822141 LOC104822142 LOC104822152 LOC104822164 LOC104822178 LOC104822189 LOC104822191 LOC104822198 LOC104822208 LOC104822213 LOC104822219 LOC104822237 LOC104822240 LOC104822247 LOC104822255 LOC104822268 LOC104822291 LOC104822292 LOC104822295 LOC104822300 LOC104822304 LOC104822313 LOC104822370 LOC104822371 LOC104822411
LOC104822413 LOC104822418 LOC104822419 LOC104822438 LOC104822448 LOC104822494 LOC104822501 LOC104822519 LOC104822523 LOC104822529 LOC104822538 LOC104822585 LOC104822588 LOC104822594 LOC104822607 LOC104822614 LOC104822636 LOC104822637 LOC104822645 LOC104822653 LOC104822665 LOC104822674 LOC104822680 LOC104822690 LOC104822691
LOC104822708 LOC104822747 LOC104822757 LOC104822770 LOC104822776 LOC104822803 LOC104822804 LOC104822805 LOC104822807 LOC104822824 LOC104822826 LOC104822827 LOC104822853 LOC104822871 LOC104822873 LOC104822884 LOC104822891 LOC104822906 LOC104822928 LOC104822929 LOC104822930 LOC104822952 LOC104822989 LOC104822997 LOC104823025
LOC104823032 LOC104823056 LOC104823069 LOC104823088 LOC104823089 LOC104823110 LOC104823118 LOC104823150 LOC104823157 LOC104823162 LOC104823202 LOC104823205 LOC104823206 LOC104823221 LOC104823245 LOC104823265 LOC104823266 LOC104823283 LOC104823289 LOC104823290 LOC104823315 LOC104823349 LOC104823371 LOC104823423 LOC104823425
LOC104823473 LOC104823498 LOC104823502 LOC104823508 LOC104823526 LOC104823543 LOC104823572 LOC104823578 LOC104823582 LOC104823610 LOC104823649 LOC104823654 LOC104823691 LOC104823709 LOC104823736 LOC104823737 LOC104823772 LOC104823825 LOC104823828 LOC104823863 LOC104823908 LOC104823959 LOC104823998 LOC104824005 LOC104824062
LOC104824070 LOC104824078 LOC104824089 LOC104824127 LOC104824160 LOC104824163 LOC104824164 LOC104824165 LOC104824173 LOC104824180 LOC104824184 LOC104824191 LOC104824213 LOC104824227 LOC104824230 LOC104824245 LOC104824259 LOC104824282 LOC104824296 LOC104824299 LOC104824304 LOC104824312 LOC104824314 LOC104824410 LOC104824423
LOC104824456 LOC104824485 LOC104824487 LOC104824502 LOC104824520 LOC104824526 LOC104824538 LOC104824553 LOC104824554 LOC104824580 LOC104824586 LOC104824596 LOC104824599 LOC104824605 LOC104824662 LOC104824663 LOC104824669 LOC104824672 LOC104824691 LOC104824761 LOC104824784 LOC104824788 LOC104824792 LOC104824813 LOC104824824
LOC104824825 LOC104824826 LOC104824861 LOC104824882 LOC104824886 LOC104824888 LOC104824907 LOC104824931 LOC104824968 LOC104824971 LOC104825005 LOC104825010 LOC104825027 LOC104825030 LOC104825032 LOC104825074 LOC104825080 LOC104825081 LOC104825096 LOC104825098 LOC104825129 LOC104825130 LOC104825141 LOC104825175 LOC104825194
LOC104825200 LOC104825207 LOC104825236 LOC104825280 LOC104825321 LOC104825338 LOC104825342 LOC104825347 LOC104825367 LOC104825377 LOC104825390 LOC104825399 LOC104825430 LOC104825449 LOC104825483 LOC104825510 LOC104825535 LOC104825546 LOC104825575 LOC104825646 LOC104825656 LOC104825667 LOC104825714 LOC104825719 LOC104825740
LOC104825745 LOC104825747 LOC104825763 LOC104825770 LOC104825781 LOC104825785 LOC104825820 LOC104825844 LOC104825868 LOC104825873 LOC104825877 LOC104825889 LOC104825913 LOC104825915 LOC104825965 LOC104825966 LOC104825973 LOC104825984 LOC104826008 LOC104826023 LOC104826024 LOC104826056 LOC104826075 LOC104826077 LOC104826093
LOC104826133 LOC104826137 LOC104826138 LOC104826151 LOC104826162 LOC104826170 LOC104826175 LOC104826200 LOC104826209 LOC104826237 LOC104826285 LOC104826328 LOC104826342 LOC104826343 LOC104826359 LOC104826378 LOC104826388 LOC104826442 LOC104826443 LOC104826450 LOC104826454 LOC104826457 LOC104826459 LOC104826462 LOC104826466
LOC104826477 LOC104826542 LOC104826544 LOC104826560 LOC104826570 LOC104826574 LOC104826621 LOC104826630 LOC104826717 LOC104826718 LOC104826748 LOC104826779 LOC104826794 LOC104826795 LOC104826816 LOC104826819 LOC104826827 LOC104826853 LOC104826871 LOC104826916 LOC104826938 LOC104826945 LOC104826946 LOC104826954 LOC104826959
LOC104826961 LOC104826984 LOC104827007 LOC104827015 LOC104827041 LOC104827045 LOC104827048 LOC104827055 LOC104827067 LOC104827071 LOC104827073 LOC104827083 LOC104827096 LOC104827098 LOC104827104 LOC104827106 LOC104827111 LOC104827124 LOC104827136 LOC104827150 LOC104827157 LOC104827168 LOC104827193 LOC104827218 LOC104827234
LOC104827248 LOC104827262 LOC104827310 LOC104827324 LOC104827325 LOC104827341 LOC104827384 LOC104827387 LOC104827402 LOC104827406 LOC104827407 LOC104827453 LOC104827458 LOC104827477 LOC104827484 LOC104827544 LOC104827559 LOC104827571 LOC104827573 LOC104827599 LOC104827602 LOC104827603 LOC104827629 LOC104827676 LOC104827680
LOC104827684 LOC104827686 LOC104827689 LOC104827705 LOC104827710 LOC104827730 LOC104827740 LOC104827741 LOC104827745 LOC104827750 LOC104827762 TRNAA-UGC TRNAE-UUC TRNAG-GCC TRNAG-UCC TRNAL-AAG TRNAL-CAG TRNAL-UAG TRNAP-CGG TRNAQ-CUG TRNAR-CCG TRNAR-UCU TRNAS-AGA TRNAT-AGU TRNAT-CGU
TRNAV-CAC TRNAW-CCA
